Porphyrin metabolism - Prosthecochloris aestuarii
KEGG pathway paa00860
Organism: Prosthecochloris aestuarii (Prokaryotes > Bacteria > Chlorobiota > Prosthecochloris)
Derived from the reference map by orthology, which does not show that the pathway is active here.
Class: Metabolism > Metabolism of cofactors and vitamins

Heme biosynthesis, plants and bacteria, glutamate => heme (module M00121, complete in this genome)
(1) L-Glutamate => L-Glutamyl-tRNA(Glu). tRNA(Glu) + L-Glutamate + ATP <=> L-Glutamyl-tRNA(Glu) + Diphosphate + AMP (R05578, EC 6.1.1.17). Catalysed by glutamyl-tRNA synthetase: Paes_1783.
(2) L-Glutamyl-tRNA(Glu) => (S)-4-Amino-5-oxopentanoate. L-Glutamyl-tRNA(Glu) + NADPH + H+ <=> (S)-4-Amino-5-oxopentanoate + tRNA(Glu) + NADP+ (R04109, EC 1.2.1.70). Catalysed by glutamyl-tRNA reductase: Paes_1538.
(3) (S)-4-Amino-5-oxopentanoate => 5-Aminolevulinate. 5-Aminolevulinate <=> (S)-4-Amino-5-oxopentanoate (R02272, EC 5.4.3.8). Catalysed by glutamate-1-semialdehyde 2,1-aminomutase: Paes_0193.
(4) 5-Aminolevulinate => Porphobilinogen. 2 5-Aminolevulinate <=> Porphobilinogen + 2 H2O (R00036, EC 4.2.1.24). Catalysed by porphobilinogen synthase: Paes_1546.
(5) Porphobilinogen => Hydroxymethylbilane. 4 Porphobilinogen + H2O <=> Hydroxymethylbilane + 4 Ammonia (R00084, EC 2.5.1.61). Catalysed by hydroxymethylbilane synthase: Paes_1539.
(6) Hydroxymethylbilane => Uroporphyrinogen III. Hydroxymethylbilane <=> Uroporphyrinogen III + H2O (R03165, EC 4.2.1.75). Catalysed by uroporphyrinogen-III synthase: Paes_1540; uroporphyrinogen III methyltransferase / synthase: Paes_0043.
(7) Uroporphyrinogen III => Coproporphyrinogen III. Uroporphyrinogen III <=> Coproporphyrinogen III + 4 CO2 (R03197, EC 4.1.1.37). Catalysed by uroporphyrinogen decarboxylase: Paes_0251.
(8) Coproporphyrinogen III => Protoporphyrinogen IX. Coproporphyrinogen III + 2 S-Adenosyl-L-methionine <=> Protoporphyrinogen IX + 2 CO2 + 2 L-Methionine + 2 5'-Deoxyadenosine (R06895, EC 1.3.98.3). Catalysed by oxygen-independent coproporphyrinogen III oxidase: Paes_0598.
(9) Protoporphyrinogen IX => Protoporphyrin. Protoporphyrinogen IX + 3 Oxygen <=> Protoporphyrin + 3 Hydrogen peroxide (R03222, EC 1.3.3.4). Catalysed by protoporphyrinogen/coproporphyrinogen III oxidase: Paes_1934.
(10) Protoporphyrin => Heme. Protoporphyrin + Fe2+ <=> Heme + 2 H+ (R00310, EC 4.98.1.1). Catalysed by protoporphyrin/coproporphyrin ferrochelatase: Paes_1408.

Cobalamin biosynthesis, cobyrinate a,c-diamide => cobalamin (module M00122, partly present)
(1) Cob(II)yrinate a,c diamide => Adenosyl cobyrinate a,c diamide. 2 ATP + 2 Cob(II)yrinate a,c diamide + [Reduced NADPH---hemoprotein reductase] <=> 2 Triphosphate + 2 Adenosyl cobyrinate a,c diamide + [Oxidized NADPH---hemoprotein reductase] (R12184, EC 2.5.1.17). Catalysed by cob(I)alamin adenosyltransferase: Paes_0326.
(2) Adenosyl cobyrinate a,c diamide => Adenosyl cobyrinate hexaamide. Adenosyl cobyrinate a,c diamide + 4 L-Glutamine + 4 ATP + 4 H2O <=> Adenosyl cobyrinate hexaamide + 4 L-Glutamate + 4 Orthophosphate + 4 ADP (R05225, EC 6.3.5.10). Catalysed by adenosylcobyric acid synthase: Paes_1269.
(3) Adenosyl cobyrinate hexaamide => Adenosyl cobinamide. ATP + Adenosyl cobyrinate hexaamide + (R)-1-Aminopropan-2-ol <=> ADP + Orthophosphate + Adenosyl cobinamide (R07302, EC 6.3.1.10). Catalysed by adenosylcobinamide-phosphate synthase: Paes_1267.
(4) Adenosyl cobinamide => Adenosyl cobinamide phosphate. Adenosyl cobinamide + ATP <=> Adenosyl cobinamide phosphate + ADP (R05221, EC 2.7.1.156). Catalysed by adenosylcobinamide kinase / adenosylcobinamide-phosphate guanylyltransferase: Paes_1255. Alternatively: Adenosyl cobinamide + GTP <=> Adenosyl cobinamide phosphate + GDP (R06558, EC 2.7.1.156). Catalysed by adenosylcobinamide kinase / adenosylcobinamide-phosphate guanylyltransferase: Paes_1255.
* Alternative to steps 3-4: Adenosyl cobyrinate hexaamide => Adenosyl cobinamide phosphate. Adenosyl cobyrinate hexaamide + D-1-Aminopropan-2-ol O-phosphate + ATP <=> Adenosyl cobinamide phosphate + ADP + Orthophosphate (R06529, EC 6.3.1.10). Catalysed by adenosylcobinamide-phosphate synthase: Paes_1267.
(5) Adenosyl cobinamide phosphate => Adenosine-GDP-cobinamide. Adenosyl cobinamide phosphate + GTP <=> Adenosine-GDP-cobinamide + Diphosphate (R05222, EC 2.7.7.62). Catalysed by adenosylcobinamide kinase / adenosylcobinamide-phosphate guanylyltransferase: Paes_1255.
(6) New starting compound: Dimethylbenzimidazole => N1-(5-Phospho-alpha-D-ribosyl)-5,6-dimethylbenzimidazole. Nicotinate D-ribonucleotide + Dimethylbenzimidazole <=> Nicotinate + N1-(5-Phospho-alpha-D-ribosyl)-5,6-dimethylbenzimidazole + H+ (R04148, EC 2.4.2.21). Catalysed by nicotinate-nucleotide--dimethylbenzimidazole phosphoribosyltransferase: Paes_1254.
(7) N1-(5-Phospho-alpha-D-ribosyl)-5,6-dimethylbenzimidazole => alpha-Ribazole. Reaction R04594. No gene is listed for this step.
(8) Adenosine-GDP-cobinamide + alpha-Ribazole => Cobamide coenzyme. Cobamide coenzyme + GMP <=> Adenosine-GDP-cobinamide + alpha-Ribazole (R05223, EC 2.7.8.26). Catalysed by adenosylcobinamide-GDP ribazoletransferase: Paes_1252.

Cobalamin biosynthesis, anaerobic, uroporphyrinogen III => sirohydrochlorin => cobyrinate a,c-diamide (module M00924, partly present)
(1) Uroporphyrinogen III => Precorrin 2. 2 S-Adenosyl-L-methionine + Uroporphyrinogen III <=> 2 S-Adenosyl-L-homocysteine + Precorrin 2 (R03194, EC 2.1.1.107). Catalysed by uroporphyrin-III C-methyltransferase: Paes_1293; uroporphyrinogen III methyltransferase / synthase: Paes_0043.
(2) Precorrin 2 => Sirohydrochlorin. Precorrin 2 + NAD+ <=> Sirohydrochlorin + NADH + H+ (R03947, EC 1.3.1.76). Catalysed by precorrin-2 dehydrogenase: Paes_0042.
(3) Sirohydrochlorin => Cobalt-sirohydrochlorin. Sirohydrochlorin + Cobalt ion <=> Cobalt-sirohydrochlorin + 2 H+ (R05807, EC 4.99.1.3). Catalysed by sirohydrochlorin cobaltochelatase: Paes_1292.
(4) Cobalt-sirohydrochlorin => Cobalt-factor III. Cobalt-sirohydrochlorin + S-Adenosyl-L-methionine <=> Cobalt-factor III + S-Adenosyl-L-homocysteine (R05808, EC 2.1.1.151). Catalysed by precorrin-2/cobalt-factor-2 C20-methyltransferase: Paes_1291.
(5) Cobalt-factor III => Cobalt-precorrin 4. Reaction R11580. No gene is listed for this step.
(6) Cobalt-precorrin 4 => Cobalt-precorrin 5A. Reaction R05810. No gene is listed for this step.
(7) Cobalt-precorrin 5A => Cobalt-precorrin 5B. Reaction R07772. No gene is listed for this step.
(8) Cobalt-precorrin 5B => Cobalt-precorrin 6. Cobalt-precorrin 5B + S-Adenosyl-L-methionine <=> Cobalt-precorrin 6 + S-Adenosyl-L-homocysteine (R07773, EC 2.1.1.195). Catalysed by cobalt-precorrin-5B (C1)-methyltransferase: Paes_1286.
(9) Cobalt-precorrin 6 => Cobalt-dihydro-precorrin 6. Cobalt-precorrin 6 + NADH + H+ <=> Cobalt-dihydro-precorrin 6 + NAD+ (R05812, EC 1.3.1.106). Catalysed by precorrin-6A/cobalt-precorrin-6A reductase: Paes_1287.
(10) Cobalt-dihydro-precorrin 6 => Cobalt-precorrin 7. Cobalt-dihydro-precorrin 6 + S-Adenosyl-L-methionine <=> Cobalt-precorrin 7 + S-Adenosyl-L-homocysteine + CO2 (R07774, EC 2.1.1.196). Catalysed by precorrin-6B C5,15-methyltransferase / cobalt-precorrin-6B C5,C15-methyltransferase: Paes_1289.
(11) Cobalt-precorrin 7 => Cobalt-precorrin 8. Cobalt-precorrin 7 + S-Adenosyl-L-methionine <=> Cobalt-precorrin 8 + S-Adenosyl-L-homocysteine (R07775, EC 2.1.1.289). Catalysed by precorrin-6B C5,15-methyltransferase / cobalt-precorrin-6B C5,C15-methyltransferase: Paes_1289.
(12) Cobalt-precorrin 8 => Cobyrinate. Reaction R05814. No gene is listed for this step.
(13) Cobyrinate => Cob(II)yrinate a,c diamide. Cobyrinate + 2 L-Glutamine + 2 ATP + 2 H2O <=> Cob(II)yrinate a,c diamide + 2 L-Glutamate + 2 ADP + 2 Orthophosphate (R05815, EC 6.3.5.11). Catalysed by cobyrinic acid a,c-diamide synthase: Paes_0027, Paes_0327.

Heme biosynthesis, bacteria, glutamyl-tRNA => coproporphyrin III => heme (module M00926, partly present)
(1) L-Glutamyl-tRNA(Glu) => (S)-4-Amino-5-oxopentanoate. Reaction R04109 (Paes_1538), as in step 2 of module M00121.
(2) (S)-4-Amino-5-oxopentanoate => 5-Aminolevulinate. Reaction R02272 (Paes_0193), as in step 3 of module M00121.
(3) 5-Aminolevulinate => Porphobilinogen. Reaction R00036 (Paes_1546), as in step 4 of module M00121.
(4) Porphobilinogen => Hydroxymethylbilane. Reaction R00084 (Paes_1539), as in step 5 of module M00121.
(5) Hydroxymethylbilane => Uroporphyrinogen III. Reaction R03165 (Paes_1540, Paes_0043), as in step 6 of module M00121.
(6) Uroporphyrinogen III => Coproporphyrinogen III. Reaction R03197 (Paes_0251), as in step 7 of module M00121.
(7) Coproporphyrinogen III => Coproporphyrin III. Coproporphyrinogen III + 3 Oxygen <=> Coproporphyrin III + 3 Hydrogen peroxide (R04178, EC 1.3.3.15). Catalysed by protoporphyrinogen/coproporphyrinogen III oxidase: Paes_1934.
(8) Coproporphyrin III => Fe-coproporphyrin III. Fe-coproporphyrin III + 2 H+ <=> Coproporphyrin III + Fe2+ (R11329, EC 4.99.1.9). Catalysed by protoporphyrin/coproporphyrin ferrochelatase: Paes_1408.
(9) Fe-coproporphyrin III => Heme. Reaction R11522. No gene is listed for this step.

Further reactions
* Precorrin 2 => Precorrin 3A. S-Adenosyl-L-methionine + Precorrin 2 <=> S-Adenosyl-L-homocysteine + Precorrin 3A + H+ (R03948, EC 2.1.1.130). Catalysed by precorrin-2/cobalt-factor-2 C20-methyltransferase: Paes_1291.
* Precorrin 6X => Precorrin 6Y. Precorrin 6Y + NADP+ <=> Precorrin 6X + NADPH + H+ (R05150, EC 1.3.1.54). Catalysed by precorrin-6A/cobalt-precorrin-6A reductase: Paes_1287.
* Precorrin 6Y => Precorrin 8X. 2 S-Adenosyl-L-methionine + Precorrin 6Y <=> 2 S-Adenosyl-L-homocysteine + Precorrin 8X + CO2 (R05149, EC 2.1.1.132). Catalysed by precorrin-6B C5,15-methyltransferase / cobalt-precorrin-6B C5,C15-methyltransferase: Paes_1289.
* Hydrogenobyrinate => Hydrogenobyrinate a,c diamide. Hydrogenobyrinate + 2 L-Glutamine + 2 ATP + 2 H2O <=> Hydrogenobyrinate a,c diamide + 2 Orthophosphate + 2 L-Glutamate + 2 ADP (R05224, EC 6.3.5.9). Catalysed by cobyrinic acid a,c-diamide synthase: Paes_0027, Paes_0327.
* Hydrogenobyrinate a,c diamide => Cob(II)yrinate a,c diamide. Hydrogenobyrinate a,c diamide + Cobalt ion + ATP + H2O <=> Cob(II)yrinate a,c diamide + Orthophosphate + ADP + H+ (R05227, EC 6.6.1.2). Catalysed by cobaltochelatase CobN: Paes_1275, Paes_1279.
* Cob(I)yrinate a,c diamide => Adenosyl cobyrinate a,c diamide. Cob(I)yrinate a,c diamide + ATP <=> Adenosyl cobyrinate a,c diamide + Triphosphate (R05220, EC 2.5.1.17). Catalysed by cob(I)alamin adenosyltransferase: Paes_0326.
* Uroporphyrinogen I => Coproporphyrinogen I. Uroporphyrinogen I <=> Coproporphyrinogen I + 4 CO2 (R04972, EC 4.1.1.37). Catalysed by uroporphyrinogen decarboxylase: Paes_0251.
* Protoporphyrin => Magnesium protoporphyrin. ATP + Protoporphyrin + Magnesium cation + H2O <=> ADP + Orthophosphate + Magnesium protoporphyrin + 2 H+ (R03877, EC 6.6.1.1). Catalysed by magnesium chelatase subunit H: Paes_1436, Paes_1969, Paes_1974; magnesium chelatase subunit D: Paes_1277, Paes_1437; magnesium chelatase subunit I: Paes_1276, Paes_1438.
* Magnesium protoporphyrin => Magnesium protoporphyrin monomethyl ester. S-Adenosyl-L-methionine + Magnesium protoporphyrin <=> S-Adenosyl-L-homocysteine + Magnesium protoporphyrin monomethyl ester (R04237, EC 2.1.1.11). Catalysed by magnesium-protoporphyrin O-methyltransferase: Paes_1975.
* Divinylprotochlorophyllide => Protochlorophyllide. Divinylprotochlorophyllide + 2 H+ <=> Protochlorophyllide (R06271). Catalysed by divinyl protochlorophyllide a 8-vinyl-reductase: Paes_2022.
* Chlorophyllide => Chlorophyll a. Chlorophyllide + Phytyl diphosphate <=> Chlorophyll a + Diphosphate (R06284, EC 2.5.1.62). Catalysed by chlorophyll/bacteriochlorophyll a synthase: Paes_0545, Paes_1390.
* Chlorophyllide => 3-Vinylbacteriochlorophyllide a. Chlorophyllide + 2 Reduced ferredoxin + ATP + H2O + 2 H+ <=> 3-Vinylbacteriochlorophyllide a + 2 Oxidized ferredoxin + ADP + Orthophosphate (R09053, EC 1.3.7.15). Catalysed by 3,8-divinyl chlorophyllide a/chlorophyllide a reductase subunit X: Paes_1535; 3,8-divinyl chlorophyllide a/chlorophyllide a reductase subunit Y: Paes_1863; 3,8-divinyl chlorophyllide a/chlorophyllide a reductase subunit Z: Paes_0168.
* 3-Vinylbacteriochlorophyllide a => 3-Hydroxyethylbacteriochlorophyllide a. 3-Vinylbacteriochlorophyllide a + H2O <=> 3-Hydroxyethylbacteriochlorophyllide a (R09054, EC 4.2.1.165). Catalysed by 3-vinyl bacteriochlorophyllide hydratase: Paes_1533.
* 3-Hydroxyethylbacteriochlorophyllide a => Bacteriochlorophyllide a. 3-Hydroxyethylbacteriochlorophyllide a + NAD+ <=> Bacteriochlorophyllide a + NADH + H+ (R09055, EC 1.1.1.396). Catalysed by bacteriochlorophyllide a dehydrogenase: Paes_1534.
* Bacteriochlorophyllide b => Geranylgeranyl bacteriochlorophyllide b. Bacteriochlorophyllide b + Geranylgeranyl diphosphate <=> Geranylgeranyl bacteriochlorophyllide b + Diphosphate (R11517, EC 2.5.1.133). Catalysed by chlorophyll/bacteriochlorophyll a synthase: Paes_0545, Paes_1390.
* Geranylgeranyl bacteriochlorophyllide b => Bacteriochlorophyll b. Geranylgeranyl bacteriochlorophyllide b + 3 NADPH + 3 H+ <=> Bacteriochlorophyll b + 3 NADP+ (R11518, EC 1.3.1.111). Catalysed by geranylgeranyl diphosphate/geranylgeranyl-bacteriochlorophyllide a reductase: Paes_0023.
* Bacteriochlorophyllide a => Geranylgeranyl bacteriochlorophyllide a. Geranylgeranyl diphosphate + Bacteriochlorophyllide a <=> Geranylgeranyl bacteriochlorophyllide a + Diphosphate (R11514, EC 2.5.1.133). Catalysed by chlorophyll/bacteriochlorophyll a synthase: Paes_0545, Paes_1390.
* Geranylgeranyl bacteriochlorophyllide a => Bacteriochlorophyll a. Bacteriochlorophyll a + 3 NADP+ <=> Geranylgeranyl bacteriochlorophyllide a + 3 NADPH + 3 H+ (R11226, EC 1.3.1.111). Catalysed by geranylgeranyl diphosphate/geranylgeranyl-bacteriochlorophyllide a reductase: Paes_0023.
* Chlorophyllide => 3-Hydroxyethylchlorophyllide a. Chlorophyllide + H2O <=> 3-Hydroxyethylchlorophyllide a (R09059, EC 4.2.1.165). Catalysed by 3-vinyl bacteriochlorophyllide hydratase: Paes_1533.
* 3-Hydroxyethylchlorophyllide a => 3-Hydroxyethylbacteriochlorophyllide a. 3-Hydroxyethylchlorophyllide a + 2 Reduced ferredoxin + ATP + H2O + 2 H+ <=> 3-Hydroxyethylbacteriochlorophyllide a + 2 Oxidized ferredoxin + ADP + Orthophosphate (R09060, EC 1.3.7.15). Catalysed by 3,8-divinyl chlorophyllide a/chlorophyllide a reductase subunit X: Paes_1535; 3,8-divinyl chlorophyllide a/chlorophyllide a reductase subunit Y: Paes_1863; 3,8-divinyl chlorophyllide a/chlorophyllide a reductase subunit Z: Paes_0168.
* Chlorophyllide => 8-Ethyl-12-methyl-3-vinylbacteriochlorophyllide d. Chlorophyllide + H2O <=> 8-Ethyl-12-methyl-3-vinylbacteriochlorophyllide d + Methanol + CO2 (R09061, EC 3.1.1.100). Catalysed by chlorophyllide a hydrolase: Paes_1150.
* 8-Ethyl-12-methyl-3-vinylbacteriochlorophyllide d => 8,12-Diethyl-3-vinylbacteriochlorophyllide d. 8-Ethyl-12-methyl-3-vinylbacteriochlorophyllide d + S-Adenosyl-L-methionine <=> 8,12-Diethyl-3-vinylbacteriochlorophyllide d + S-Adenosyl-L-homocysteine (R11507, EC 2.1.1.331). Catalysed by bacteriochlorophyllide d C-12(1)-methyltransferase: Paes_1466.
* 8,12-Diethyl-3-vinylbacteriochlorophyllide d => 12-Ethyl-8-propyl-3-vinylbacteriochlorophyllide d. 8,12-Diethyl-3-vinylbacteriochlorophyllide d + S-Adenosyl-L-methionine <=> 12-Ethyl-8-propyl-3-vinylbacteriochlorophyllide d + S-Adenosyl-L-homocysteine (R11508, EC 2.1.1.332). Catalysed by bacteriochlorophyllide d C-8(2)-methyltransferase: Paes_1806.
* 12-Ethyl-8-propyl-3-vinylbacteriochlorophyllide d => 12-Ethyl-8-isobutyl-3-vinylbacteriochlorophyllide d. 12-Ethyl-8-propyl-3-vinylbacteriochlorophyllide d + S-Adenosyl-L-methionine <=> 12-Ethyl-8-isobutyl-3-vinylbacteriochlorophyllide d + S-Adenosyl-L-homocysteine (R11509, EC 2.1.1.332). Catalysed by bacteriochlorophyllide d C-8(2)-methyltransferase: Paes_1806.
* Links 12-Ethyl-8-isobutyl-3-vinylbacteriochlorophyllide d and 12-Ethyl-8-isobutylbacteriochlorophyllide d. 12-Ethyl-8-isobutyl-3-vinylbacteriochlorophyllide d + H2O <=> 12-Ethyl-8-isobutylbacteriochlorophyllide d (R11513, EC 4.2.1.169). Catalysed by 3-vinyl bacteriochlorophyllide hydratase: Paes_1805.
* Links 12-Ethyl-8-propyl-3-vinylbacteriochlorophyllide d and 12-Ethyl-8-propylbacteriochlorophyllide d. 12-Ethyl-8-propyl-3-vinylbacteriochlorophyllide d + H2O <=> 12-Ethyl-8-propylbacteriochlorophyllide d (R11512, EC 4.2.1.169). Catalysed by 3-vinyl bacteriochlorophyllide hydratase: Paes_1805.
* Links 8,12-Diethyl-3-vinylbacteriochlorophyllide d and 8,12-Diethylbacteriochlorophyllide d. 8,12-Diethyl-3-vinylbacteriochlorophyllide d + H2O <=> 8,12-Diethylbacteriochlorophyllide d (R11511, EC 4.2.1.169). Catalysed by 3-vinyl bacteriochlorophyllide hydratase: Paes_1805.
* Links 8-Ethyl-12-methyl-3-vinylbacteriochlorophyllide d and 8-Ethyl-12-methylbacteriochlorophyllide d. 8-Ethyl-12-methyl-3-vinylbacteriochlorophyllide d + H2O <=> 8-Ethyl-12-methylbacteriochlorophyllide d (R11510, EC 4.2.1.169). Catalysed by 3-vinyl bacteriochlorophyllide hydratase: Paes_1805.
* Chlorophyllide b => Chlorophyll b. Chlorophyllide b + Phytyl diphosphate <=> Chlorophyll b + Diphosphate (R09067, EC 2.5.1.62). Catalysed by chlorophyll/bacteriochlorophyll a synthase: Paes_0545, Paes_1390.
* Protochlorophyllide => Chlorophyllide. Chlorophyllide + Oxidized ferredoxin + 2 ADP + 2 Orthophosphate <=> Protochlorophyllide + Reduced ferredoxin + 2 ATP + 2 H2O (R06282, EC 1.3.7.7). Catalysed by light-independent protochlorophyllide reductase subunit L: Paes_2027; light-independent protochlorophyllide reductase subunit N: Paes_2029; light-independent protochlorophyllide reductase subunit B: Paes_2028.
* Divinyl chlorophyllide a => Chlorophyllide. Divinyl chlorophyllide a + NADPH + H+ <=> Chlorophyllide + NADP+ (R06272, EC 1.3.1.75). Catalysed by divinyl chlorophyllide a 8-vinyl-reductase: Paes_1217.
* Divinylprotochlorophyllide => Protochlorophyllide. Divinylprotochlorophyllide + NADPH + H+ <=> Protochlorophyllide + NADP+ (R06896, EC 1.3.1.75). Catalysed by divinyl chlorophyllide a 8-vinyl-reductase: Paes_1217.
* Divinylprotochlorophyllide => Protochlorophyllide. Protochlorophyllide + 2 Oxidized ferredoxin <=> Divinylprotochlorophyllide + 2 Reduced ferredoxin + 2 H+ (R11519, EC 1.3.7.13). Catalysed by 3,8-divinyl protochlorophyllide a 8-vinyl-reductase (ferredoxin): Paes_0603.
* 13(1)-Oxo-magnesium-protoporphyrin IX 13-monomethyl ester => Divinylprotochlorophyllide. 13(1)-Oxo-magnesium-protoporphyrin IX 13-monomethyl ester + S-Adenosyl-L-methionine <=> Divinylprotochlorophyllide + 5'-Deoxyadenosine + L-Methionine (R06270, EC 1.21.98.3). Catalysed by anaerobic magnesium-protoporphyrin IX monomethyl ester cyclase: Paes_1976.
* 13(1)-Hydroxy-magnesium-protoporphyrin IX 13-monomethyl ester => 13(1)-Oxo-magnesium-protoporphyrin IX 13-monomethyl ester. 13(1)-Hydroxy-magnesium-protoporphyrin IX 13-monomethyl ester + S-Adenosyl-L-methionine <=> 13(1)-Oxo-magnesium-protoporphyrin IX 13-monomethyl ester + 5'-Deoxyadenosine + L-Methionine (R06269, EC 1.21.98.3). Catalysed by anaerobic magnesium-protoporphyrin IX monomethyl ester cyclase: Paes_1976.
* Magnesium protoporphyrin monomethyl ester => 13(1)-Hydroxy-magnesium-protoporphyrin IX 13-monomethyl ester. Magnesium protoporphyrin monomethyl ester + S-Adenosyl-L-methionine + H2O <=> 13(1)-Hydroxy-magnesium-protoporphyrin IX 13-monomethyl ester + 5'-Deoxyadenosine + L-Methionine (R06268, EC 1.21.98.3). Catalysed by anaerobic magnesium-protoporphyrin IX monomethyl ester cyclase: Paes_1976.
* Fe2+ => Fe3+. Oxygen + 4 Fe2+ + 4 H+ <=> 4 Fe3+ + 2 H2O (R00078, EC 1.16.3.1). Catalysed by bacterioferritin: Paes_2196.
* Cobamide coenzyme => Adenosyl cobinamide phosphate. Cobamide coenzyme + H2O <=> Adenosyl cobinamide phosphate + alpha-Ribazole (R12857). Catalysed by adenosylcobalamin phosphodiesterase: Paes_1262.
* Cob(I)alamin => Cobamide coenzyme. ATP + Cob(I)alamin <=> Triphosphate + Cobamide coenzyme (R01492, EC 2.5.1.17). Catalysed by cob(I)alamin adenosyltransferase: Paes_0326.
* L-Threonine O-3-phosphate => D-1-Aminopropan-2-ol O-phosphate. L-Threonine O-3-phosphate <=> D-1-Aminopropan-2-ol O-phosphate + CO2 (R06530, EC 4.1.1.81). Catalysed by threonine-phosphate decarboxylase: Paes_1268.
* Cobinamide => Adenosyl cobinamide. ATP + Cobinamide <=> Triphosphate + Adenosyl cobinamide (R07268, EC 2.5.1.17). Catalysed by cob(I)alamin adenosyltransferase: Paes_0326.
* Links Bacteriochlorophyllide d and Bacteriochlorophyllide c. Bacteriochlorophyllide d + S-Adenosyl-L-methionine <=> Bacteriochlorophyllide c + S-Adenosyl-L-homocysteine (R09063, EC 2.1.1.333). Catalysed by bacteriochlorophyllide d C-20 methyltransferase: Paes_2253.
* Bacteriochlorophyllide c => Bacteriochlorophyll c. Bacteriochlorophyllide c + trans,trans-Farnesyl diphosphate <=> Bacteriochlorophyll c + Diphosphate (R09064, EC 2.5.1.-). Catalysed by bacteriochlorophyll c synthase: Paes_1998.
* Links Bacteriochlorophyllide d and Bacteriochlorophyll d. Bacteriochlorophyllide d + trans,trans-Farnesyl diphosphate <=> Bacteriochlorophyll d + Diphosphate (R09065, EC 2.5.1.-). Catalysed by bacteriochlorophyll c synthase: Paes_1998.

Modules complete in this genome
* Heme biosynthesis, plants and bacteria, glutamate => heme (M00121)
